Organism: Cercospora zeae-maydis SCOH1-5. Proteins placed by automatic annotation (unreviewed entries).

Sub-pathway: L-cysteine from L-homocysteine and L-serine
Step 1 of 2: cystathionine beta-synthase (EC 4.2.1.22). Genes: CERZMDRAFT_30586 (A0A6A6FWK0)
  L-homocysteine + L-serine = L,L-cystathionine + H2O [RHEA:10112]

Pathway: L-cysteine biosynthesis (amino-acid biosynthesis) in Cercospora zeae-maydis SCOH1-5.
